EMBL GEMs Leifsonia xyli SE134: Transport
Organism: Leifsonia xyli SE134
68 reactions and 55 genes.
The model file names no subsystems; reactions are grouped by the subsystem or pathway that their identifiers have in BiGG, VMH, KEGG or MetaCyc, so a group may be only a fragment of its pathway.

1. 2  hydroxymethyl phenol transport inout via proton symport
   H+ [extracellular space] + 2 Hydroxymethyl phenol [extracellular space] ⇌ H+ [cytosol] + 2 Hydroxymethyl phenol [cytosol]

2. 2 Phosphoglycolate transport inout via proton symport
   H+ [extracellular space] + 2-Phosphoglycolate [extracellular space] ⇌ 2-Phosphoglycolate [cytosol] + H+ [cytosol]

3. L arabinitol transport via passive diffusion
   L Arabinitol [extracellular space] ⇌ L Arabinitol [cytosol]

4. N-Acetyl-D-glucosamine transport via PEP:Pyr PTS
   Phosphoenolpyruvate [cytosol] + N-Acetyl-D-glucosamine [extracellular space] → N-Acetyl-D-glucosamine 6-phosphate [cytosol] + Pyruvate [cytosol]

5. L-arabinose transport via ABC system, EC 3.6.3.17
   ATP [cytosol] + H2O [cytosol] + L-Arabinose [extracellular space] → ADP [cytosol] + L-Arabinose [cytosol] + H+ [cytosol] + Phosphate [cytosol]
   Genes: WP_064110400.1 or (WP_064110887.1 and WP_064111882.1 and WP_082888980.1)

6. Arbutin transport via PEPPyr PTS
   Phosphoenolpyruvate [cytosol] + Arbutin [extracellular space] → Arbutin 6-phosphate [cytosol] + Pyruvate [cytosol]

7. L asparagine reversible transport via proton symport
   L-Asparagine [extracellular space] + H+ [extracellular space] ⇌ L-Asparagine [cytosol] + H+ [cytosol]

8. Calcium transport inout via proton antiporter
   Calcium [cytosol] + H+ [extracellular space] ⇌ H+ [cytosol] + Calcium [extracellular space]
   Genes: WP_064109684.1

9. Choline transport via ABC system
   ATP [cytosol] + H2O [cytosol] + Choline [extracellular space] → ADP [cytosol] + Choline [cytosol] + H+ [cytosol] + Phosphate [cytosol]
   Genes: WP_064109095.1 and WP_064109096.1 and WP_064109097.1 and WP_064109098.1

10. Cobalt (Co+2) transport via diffusion (extracellular to cytoplasm)
   Co2+ [cytosol] ⇌ Co2+ [extracellular space]
   Genes: WP_064111114.1

11. Diacetyl transport out via proton antiport
   H+ [extracellular space] + Diacetyl [cytosol] → H+ [cytosol] + Diacetyl [extracellular space]

12. Dextrin transport in via proton symport
   H+ [extracellular space] + Dextrin [extracellular space] → H+ [cytosol] + Dextrin [cytosol]

13. D-serine transport via proton symport
   H+ [extracellular space] + D-Serine [extracellular space] ⇌ H+ [cytosol] + D-Serine [cytosol]

14. Iron (II) transport via ABC system
   ATP [cytosol] + H2O [cytosol] + Fe2+ [extracellular space] → ADP [cytosol] + Fe2+ [cytosol] + H+ [cytosol] + Phosphate [cytosol]
   Genes: WP_064111089.1

15. Iron (III) transport via ABC system, EC 3.6.3.30
   ATP [cytosol] + H2O [cytosol] + Fe3+ [extracellular space] → ADP [cytosol] + Fe3+ [cytosol] + H+ [cytosol] + Phosphate [cytosol]
   Genes: WP_064111089.1

16. Ferric iron uptake, plasma membrane
   Fe3+ [extracellular space] → Fe3+ [cytosol]
   Genes: WP_064109414.1 and WP_064109415.1 and WP_064110317.1

17. D galactose transport in via proton symport
   D-Galactose [extracellular space] + H+ [extracellular space] → D-Galactose [cytosol] + H+ [cytosol]
   Genes: WP_064110999.1

18. L-glutamine transport via ABC system, EC 3.6.3.21
   ATP [cytosol] + H2O [cytosol] + L-Glutamine [extracellular space] → ADP [cytosol] + L-Glutamine [cytosol] + H+ [cytosol] + Phosphate [cytosol]
   Genes: WP_064110650.1 and WP_064110708.1 and WP_082889016.1 and WP_082889017.1

19. L-glutamate transport via ABC system, EC 3.6.3.21
   ATP [cytosol] + H2O [cytosol] + L-Glutamate [extracellular space] → ADP [cytosol] + L-Glutamate [cytosol] + H+ [cytosol] + Phosphate [cytosol]
   Genes: WP_064110650.1 and WP_082888921.1

20. Glucan transport via ATP transporter
   ATP [cytosol] + H2O [cytosol] + Beta-1,3/1,4-glucan (Barley, n=6, Glc beta1->3,4 Glc) [extracellular space] → ADP [cytosol] + H+ [cytosol] + Phosphate [cytosol] + Beta-1,3/1,4-glucan (Barley, n=6, Glc beta1->3,4 Glc) [cytosol]

21. Glucan transport via ATP transporter
   ATP [cytosol] + H2O [cytosol] + Beta-1,3/1,4-glucan (Barley, n=4, Glc beta1->3,4 Glc) [extracellular space] → ADP [cytosol] + H+ [cytosol] + Phosphate [cytosol] + Beta-1,3/1,4-glucan (Barley, n=4, Glc beta1->3,4 Glc) [cytosol]

22. Glycine betaine transport via ABC system
   ATP [cytosol] + H2O [cytosol] + Glycine betaine [extracellular space] → ADP [cytosol] + Glycine betaine [cytosol] + H+ [cytosol] + Phosphate [cytosol]
   Genes: WP_064109095.1 and WP_064109096.1 and WP_064109097.1 and WP_064109098.1

23. Glycine betaine transport via proton symport, reversible
   Glycine betaine [extracellular space] + H+ [extracellular space] ⇌ Glycine betaine [cytosol] + H+ [cytosol]

24. Sn-Glycerol 3-phosphate transport via ABC system, EC 3.6.3.20
   ATP [cytosol] + H2O [cytosol] + Glycerol 3-phosphate [extracellular space] → ADP [cytosol] + Glycerol 3-phosphate [cytosol] + H+ [cytosol] + Phosphate [cytosol]
   Genes: (WP_064110941.1 and WP_064111383.1 and WP_064111882.1) or (WP_064109652.1 and WP_064110347.1 and WP_064111882.1 and WP_082889029.1)

25. Glycogen transport in
   Glycogen [extracellular space] → Glycogen [cytosol]

26. Glycerol transport via uniport (facilitated diffusion)
   Glycerol [extracellular space] → Glycerol [cytosol]
   Genes: WP_082889157.1

27. Hexadecanoate transport via proton symport
   H+ [periplasm] + Hexadecanoate (n-C16:0) [periplasm] → H+ [cytosol] + Hexadecanoate (n-C16:0) [cytosol]
   Genes: WP_064109975.1

28. Hexanesulfonate transport via ABC system
   ATP [cytosol] + H2O [cytosol] + Hexanesulfonate [extracellular space] → ADP [cytosol] + H+ [cytosol] + Phosphate [cytosol] + Hexanesulfonate [cytosol]

29. L histidine reversible transport via proton symport
   H+ [extracellular space] + L-Histidine [extracellular space] ⇌ H+ [cytosol] + L-Histidine [cytosol]
   Genes: WP_064110098.1

30. Hydroquinone transport inout via proton symport
   H+ [extracellular space] + Hydroquinone [extracellular space] ⇌ H+ [cytosol] + Hydroquinone [cytosol]

31. Indoleacetaldehyde transport  extracellular
   Indole 3 acetaldehyde [cytosol] ⇌ Indole 3 acetaldehyde [extracellular space]

32. Potassium ABC transporter, EC 3.6.3.12
   ATP [cytosol] + H2O [cytosol] + Potassium [extracellular space] → ADP [cytosol] + H+ [cytosol] + Potassium [cytosol] + Phosphate [cytosol]
   Genes: WP_064110142.1 and WP_064110143.1 and WP_064110144.1

33. Potassium transport via uniport (facilitated diffusion)
   Potassium [extracellular space] → Potassium [cytosol]
   Genes: WP_064112137.1

34. L LACt3
   L-Lactate [cytosol] + H+ [extracellular space] → H+ [cytosol] + L-Lactate [extracellular space]
   Genes: WP_064110179.1

35. Laminoribiose transport via ABC-transporter
   ATP [cytosol] + H2O [cytosol] + Laminaribiose [extracellular space] → ADP [cytosol] + H+ [cytosol] + Phosphate [cytosol] + Laminaribiose [cytosol]

36. L lysine transport out via proton antiport reversible
   L-Lysine [cytosol] + H+ [extracellular space] → H+ [cytosol] + L-Lysine [extracellular space]
   Genes: WP_064110577.1

37. MALTHPabc
   ATP [cytosol] + H2O [cytosol] + Maltoheptaose [extracellular space] → ADP [cytosol] + H+ [cytosol] + Maltoheptaose [cytosol] + Phosphate [cytosol]

38. Mannotetraose transport via ABC transporter
   ATP [cytosol] + H2O [cytosol] + Mannotetraose [extracellular space] → ADP [cytosol] + H+ [cytosol] + Phosphate [cytosol] + Mannotetraose [cytosol]

39. L-methionine transport via ABC system
   ATP [cytosol] + H2O [cytosol] + L-Methionine [extracellular space] → ADP [cytosol] + H+ [cytosol] + L-Methionine [cytosol] + Phosphate [cytosol]
   Genes: WP_064109365.1 and WP_064109366.1 and WP_064109367.1

40. Magnesium transport in/out via permease (no H+)
   Magnesium [extracellular space] → Magnesium [cytosol]
   Genes: WP_064111114.1

41. Mannitol transport via PEP:Pyr PTS
   Phosphoenolpyruvate [cytosol] + D-Mannitol [extracellular space] → D-Mannitol 1-phosphate [cytosol] + Pyruvate [cytosol]
   Genes: WP_064110529.1 and WP_064110530.1

42. Manganese transport in via proton symport
   H+ [extracellular space] + Mn2+ [extracellular space] → H+ [cytosol] + Mn2+ [cytosol]
   Genes: WP_064110311.1 or WP_064111006.1

43. Molybdate transport via ABC system, EC 3.6.3.29
   ATP [cytosol] + H2O [cytosol] + Molybdate [extracellular space] → ADP [cytosol] + H+ [cytosol] + Molybdate [cytosol] + Phosphate [cytosol]

44. Methanesulfonate transport via ABC system
   ATP [cytosol] + H2O [cytosol] + Methanesulfonate [extracellular space] → ADP [cytosol] + H+ [cytosol] + Methanesulfonate [cytosol] + Phosphate [cytosol]

45. Sodium proton antiporter (H:NA is 2)
   Sodium [cytosol] + 2 H+ [extracellular space] → 2 H+ [cytosol] + Sodium [extracellular space]
   Genes: WP_064109500.1

46. O-antigen unit (O5) translocase
   H+ [periplasm] + Undecaprenyl diphosphate galactose-rhamnose-mannose-abequose-acetyl [cytosol] → H+ [cytosol] + Undecaprenyl diphosphate galactose-rhamnose-mannose-abequose-acetyl [periplasm]

47. O-antigen unit (O5) translocase
   Undecaprenyl diphosphate galactose-rhamnose-mannose-abequose-acetyl [periplasm] → Undecaprenyl diphosphate galactose-rhamnose-mannose-abequose-acetyl [extracellular space]

48. Pdima translocase
   Phthiocerol dimycocerosate A (Mtb) [cytosol] → Phthiocerol dimycocerosate A (Mtb) [extracellular space]

49. Phosphate transport via ABC system, EC 3.6.3.27
   ATP [cytosol] + H2O [cytosol] + Phosphate [extracellular space] → ADP [cytosol] + H+ [cytosol] + 2 Phosphate [cytosol]
   Genes: WP_064109676.1

50. L-proline transport via ABC system
   ATP [cytosol] + H2O [cytosol] + L-Proline [extracellular space] → ADP [cytosol] + H+ [cytosol] + Phosphate [cytosol] + L-Proline [cytosol]
   Genes: WP_064109095.1 and WP_064109096.1 and WP_064109097.1 and WP_064109098.1

51. Putrescine transport via ABC system, EC 3.6.3.31
   ATP [cytosol] + H2O [cytosol] + Putrescine [extracellular space] → ADP [cytosol] + H+ [cytosol] + Phosphate [cytosol] + Putrescine [cytosol]
   Genes: WP_064108889.1 and WP_064110796.1 and WP_064110797.1 and WP_064110798.1

52. Agmatine/putrescine antiporter (periplasm)
   Putrescine [cytosol] + Agmatine [periplasm] ⇌ Agmatine [cytosol] + Putrescine [periplasm]

53. Raffinose transport in via proton symport
   H+ [extracellular space] + Raffinose [extracellular space] → H+ [cytosol] + Raffinose [cytosol]

54. D ribose transport out via ABC system
   ATP [cytosol] + H2O [cytosol] + D-Ribose [cytosol] → ADP [cytosol] + H+ [cytosol] + Phosphate [cytosol] + D-Ribose [extracellular space]

55. SKMt2
   H+ [extracellular space] + Shikimate [extracellular space] ⇌ H+ [cytosol] + Shikimate [cytosol]
   Genes: WP_064111093.1

56. Spermidine transport via ABC system, EC 3.6.3.31
   ATP [cytosol] + H2O [cytosol] + Spermidine [extracellular space] → ADP [cytosol] + H+ [cytosol] + Phosphate [cytosol] + Spermidine [cytosol]
   Genes: WP_064108889.1 and WP_064110796.1 and WP_064110797.1 and WP_064110798.1

57. Sulfur diffusion
   Sulfur [extracellular space] ⇌ Sulfur [cytosol]
   Genes: none (spontaneous)

58. Taurine transport via ABC system, EC 3.6.3.36
   ATP [cytosol] + H2O [cytosol] + Taurine [extracellular space] → ADP [cytosol] + H+ [cytosol] + Phosphate [cytosol] + Taurine [cytosol]

59. Uracil transport in via proton symport
   H+ [extracellular space] + Uracil [extracellular space] → H+ [cytosol] + Uracil [cytosol]
   Genes: WP_064109705.1

60. Xylotriose ABC transport
   ATP [cytosol] + H2O [cytosol] + Xylotriose [extracellular space] → ADP [cytosol] + H+ [cytosol] + Phosphate [cytosol] + Xylotriose [cytosol]

61. D-xylose transport via ABC system
   ATP [cytosol] + H2O [cytosol] + D-Xylose [extracellular space] → ADP [cytosol] + H+ [cytosol] + Phosphate [cytosol] + D-Xylose [cytosol]
   Genes: WP_064110566.1 and WP_064110936.1 and WP_064110937.1

62. Oligo-xylan ABC transport
   ATP [cytosol] + H2O [cytosol] + Xylan (4 backbone units, 1 glcur side chain) [extracellular space] → ADP [cytosol] + H+ [cytosol] + Phosphate [cytosol] + Xylan (4 backbone units, 1 glcur side chain) [cytosol]

63. Xylobiose ABC transport
   ATP [cytosol] + H2O [cytosol] + Xylobiose [extracellular space] → ADP [cytosol] + H+ [cytosol] + Phosphate [cytosol] + Xylobiose [cytosol]

64. D-xylose transport in via proton symport
   H+ [extracellular space] + D-Xylose [extracellular space] → H+ [cytosol] + D-Xylose [cytosol]
   Genes: WP_064111727.1

65. Citrate transport in via Zn complex
   Citrate [extracellular space] + H+ [extracellular space] + Zinc [extracellular space] → Citrate [cytosol] + H+ [cytosol] + Zinc [cytosol]

66. Zinc transport out via antiport
   Zinc [cytosol] + H+ [extracellular space] + Potassium [extracellular space] → H+ [cytosol] + Potassium [cytosol] + Zinc [extracellular space]
   Genes: WP_064108601.1

67. Copper transport via ABC system, EC 3.6.3.4
   ATP [cytosol] + H2O [cytosol] + Cu2+ [extracellular space] → ADP [cytosol] + Cu2+ [cytosol] + H+ [cytosol] + Phosphate [cytosol]

68. Copper export via ATPase, EC 3.6.3.4
   ATP [cytosol] + Cu2+ [cytosol] + H2O [cytosol] → ADP [cytosol] + H+ [cytosol] + Phosphate [cytosol] + Cu2+ [extracellular space]
   Genes: WP_064108699.1

Genes: WP_064110400.1, WP_064110887.1, WP_064111882.1, WP_082888980.1, WP_064109684.1, WP_064109095.1, WP_064109096.1, WP_064109097.1, WP_064109098.1, WP_064111114.1, WP_064108699.1, WP_064111089.1, WP_064109414.1, WP_064109415.1, WP_064110317.1, WP_064110999.1, WP_064110650.1, WP_064110708.1, WP_082889016.1, WP_082889017.1, WP_082888921.1, WP_064110941.1, WP_064111383.1, WP_064109652.1, WP_064110347.1, WP_082889029.1, WP_082889157.1, WP_064109975.1, WP_064110098.1, WP_064110142.1, WP_064110143.1, WP_064110144.1, WP_064112137.1, WP_064110179.1, WP_064110577.1, WP_064109365.1, WP_064109366.1, WP_064109367.1, WP_064110529.1, WP_064110530.1, WP_064110311.1, WP_064111006.1, WP_064109500.1, WP_064109676.1, WP_064108889.1, WP_064110796.1, WP_064110797.1, WP_064110798.1, WP_064111093.1, WP_064109705.1, WP_064110566.1, WP_064110936.1, WP_064110937.1, WP_064111727.1, WP_064108601.1